Peptidoglycan biosynthesis in Aeromicrobium camelliae

Class: Cell wall biogenesis. Proteins placed by automatic annotation (unreviewed entries).

Member: D-alanine--D-alanine ligase (EC 6.3.2.4). Genes: ddl (EHW97_01370, A0A3N6WRT9)
  2 D-alanine + ATP = D-alanyl-D-alanine + ADP + phosphate + H(+) [RHEA:11224]
Member: UDP-N-acetylmuramate dehydrogenase (EC 1.3.1.98). Genes: murB (EHW97_00280, A0A3N6YJL8)
  UDP-N-acetyl-alpha-D-muramate + NADP(+) = UDP-N-acetyl-3-O-(1-carboxyvinyl)-alpha-D-glucosamine + NADPH + H(+) [RHEA:12248]
Member: glutamate racemase (EC 5.1.1.3). Genes: murI (EHW97_01610, A0A3N6ZJ64)
  L-glutamate = D-glutamate [RHEA:12813]
Member: UDP-N-acetylmuramoyl-L-alanine--D-glutamate ligase (EC 6.3.2.9). Genes: murD (EHW97_10870, A0A3N6WP95)
  UDP-N-acetyl-alpha-D-muramoyl-L-alanine + D-glutamate + ATP = UDP-N-acetyl-alpha-D-muramoyl-L-alanyl-D-glutamate + ADP + phosphate + H(+) [RHEA:16429]
Member: UDP-N-acetylmuramate--L-alanine ligase (EC 6.3.2.8). Genes: murC (EHW97_10885, A0A3N6WMZ0)
  UDP-N-acetyl-alpha-D-muramate + L-alanine + ATP = UDP-N-acetyl-alpha-D-muramoyl-L-alanine + ADP + phosphate + H(+) [RHEA:23372]
Member: UDP-N-acetylmuramoyl-L-alanyl-D-glutamate--2,6-diaminopimelate ligase (EC 6.3.2.13). Genes: murE (EHW97_10855, A0A3N6YZF4)
  UDP-N-acetyl-alpha-D-muramoyl-L-alanyl-D-glutamate + meso-2,6-diaminopimelate + ATP = UDP-N-acetyl-alpha-D-muramoyl-L-alanyl-gamma-D-glutamyl-meso-2,6-diaminopimelate + ADP + phosphate + H(+) [RHEA:23676]
Member: UDP-N-acetylmuramoyl-tripeptide--D-alanyl-D-alanine ligase (EC 6.3.2.10). Genes: murF (EHW97_10860, A0A3N6W6R5)
  D-alanyl-D-alanine + UDP-N-acetyl-alpha-D-muramoyl-L-alanyl-gamma-D-glutamyl-meso-2,6-diaminopimelate + ATP = UDP-N-acetyl-alpha-D-muramoyl-L-alanyl-gamma-D-glutamyl-meso-2,6-diaminopimeloyl-D-alanyl-D-alanine + ADP + phosphate + H(+) [RHEA:28374]
Member: phospho-N-acetylmuramoyl-pentapeptide-transferase (EC 2.7.8.13). Genes: mraY (EHW97_10865, A0A3N6WDW2)
  UDP-N-acetyl-alpha-D-muramoyl-L-alanyl-gamma-D-glutamyl-meso-2,6-diaminopimeloyl-D-alanyl-D-alanine + di-trans,octa-cis-undecaprenyl phosphate = di-trans,octa-cis-undecaprenyl diphospho-N-acetyl-alpha-D-muramoyl-L-alanyl-D-glutamyl-meso-2,6-diaminopimeloyl-D-alanyl-D-alanine + UMP [RHEA:28386]
Member: undecaprenyldiphospho-muramoylpentapeptide beta-N-acetylglucosaminyltransferase (EC 2.4.1.227). Genes: murG (EHW97_10880, A0A3N6YZI2)
  di-trans,octa-cis-undecaprenyl diphospho-N-acetyl-alpha-D-muramoyl-L-alanyl-D-glutamyl-meso-2,6-diaminopimeloyl-D-alanyl-D-alanine + UDP-N-acetyl-alpha-D-glucosamine = di-trans,octa-cis-undecaprenyl diphospho-[N-acetyl-alpha-D-glucosaminyl-(1->4)]-N-acetyl-alpha-D-muramoyl-L-alanyl-D-glutamyl-meso-2,6-diaminopimeloyl-D-alanyl-D-alanine + UDP + H(+) [RHEA:31227]
Other members. Genes: EHW97_10390 (A0A3N6WE78), EHW97_10705 (A0A3N6Z8D0)
